L-proline degradation into L-glutamate in Amphritea opalescens

Class: Amino-acid degradation. Proteins placed by automatic annotation (unreviewed entries).

Sub-pathway: L-glutamate from L-proline
Step 2 of 2: L-glutamate gamma-semialdehyde dehydrogenase (EC 1.2.1.88); proline dehydrogenase (EC 1.5.5.2). Genes: putA (EH243_00085, A0A430KV78)
  L-glutamate 5-semialdehyde + NAD(+) + H2O = L-glutamate + NADH + 2 H(+) [RHEA:30235]
  L-proline + a quinone = (S)-1-pyrroline-5-carboxylate + a quinol + H(+) [RHEA:23784]
